Pyridoxal phosphate biosynthesis in Apibacter raozihei HY041

Genome GCF_004014855.1 (Bacteroidota); 6 of 8 orthologous groups present.

- PdxB, 4-phosphoerythronate dehydrogenase (COG1052; EC 1.1.1.290): EOV51_RS04490 (WP_128150276.1, 323 aa), EOV51_RS14035 (WP_128153157.1, 332 aa)
  4-phospho-D-erythronate + NAD(+) = (R)-3-hydroxy-2-oxo-4-phosphooxybutanoate + NADH + H(+)
- pdxA, 4-hydroxy-L-threonine phosphate dehydrogenase PdxA (COG1995; EC 1.1.1.262): EOV51_RS05490 (WP_128150687.1, 362 aa)
  4-(phosphooxy)-L-threonine + NAD(+) = 3-amino-2-oxopropyl phosphate + CO2 + NADH
- pdxK, Pyridoxal/pyridoxine/pyridoxamine kinase (COG2240; EC 2.7.1.35): EOV51_RS11290 (WP_128152631.1, 286 aa)
  pyridoxal + ATP = pyridoxal 5'-phosphate + ADP + H(+)
- pdxH, Pyridoxine/pyridoxamine 5'-phosphate oxidase (COG0259; EC 1.4.3.5): EOV51_RS12360 (WP_128152837.1, 215 aa)
  (1) pyridoxamine 5'-phosphate + O2 + H2O = pyridoxal 5'-phosphate + H2O2 + NH4(+). (2) pyridoxine 5'-phosphate + O2 = pyridoxal 5'-phosphate + H2O2
- SNZ1, Pyridoxal 5'-phosphate synthase subunit PdxS (COG0214; EC 4.3.3.6): EOV51_RS13385 (WP_128153037.1, 291 aa)
  aldehydo-D-ribose 5-phosphate + D-glyceraldehyde 3-phosphate + L-glutamine = pyridoxal 5'-phosphate + L-glutamate + phosphate + 3 H2O + H(+)
- SNZ2, Pyridoxal 5'-phosphate synthase subunit PdxT (glutamine amidotransferase) (COG0311; EC 4.3.3.6): EOV51_RS13380 (WP_128153036.1, 188 aa)
  aldehydo-D-ribose 5-phosphate + D-glyceraldehyde 3-phosphate + L-glutamine = pyridoxal 5'-phosphate + L-glutamate + phosphate + 3 H2O + H(+)
Not found in this genome: dxs (COG1154), pdxJ (COG0854)
